Organism: Erigeron canadensis
Source: MapMan bin assignment (PLAZA 5.0)

Genes assigned to this bin (1):
- ECA232G3717

MapMan bin: Cellular respiration > oxidative phosphorylation > NADH dehydrogenase complex > module N (electron input) > component NQO1
Identifier: 2.4.1.1.1
Parent bin: Cellular respiration > oxidative phosphorylation > NADH dehydrogenase complex > module N (electron input)
